One subsystem of EMBL GEMs Gloeobacter kilaueensis JS1, a genome-scale metabolic model of Gloeobacter kilaueensis JS1: 78 reactions and 46 genes.
The model file names no subsystems; reactions are grouped by the subsystem or pathway that their identifiers have in BiGG, VMH, KEGG or MetaCyc, so a group may be only a fragment of its pathway.

1. Adenylate kinase, EC 2.7.4.3
   AMP + ATP <-> 2 ADP  (cytosol)
   Genes: WP_023174151.1

2. Adentylate kinase (GTP), EC 2.7.4.4
   AMP + GTP <-> ADP + GDP  (cytosol)
   Genes: WP_023174151.1

3. Adenylate cyclase, EC 4.6.1.1
   ATP -> CAMP + Diphosphate  (cytosol)
   Genes: WP_023172372.1 or WP_023173617.1

4. 3',5'-cyclic-nucleotide phosphodiesterase, EC 3.1.4.53
   CAMP + H2O -> AMP + H+  (cytosol)
   Genes: WP_023172840.1 or WP_071824794.1

5. ADPribose diphosphatase, EC 3.6.1.13
   ADPribose + H2O -> AMP + 2 H+ + Alpha-D-Ribose 5-phosphate  (cytosol)
   Genes: WP_051382726.1 or WP_051382759.1 or WP_051382870.1 or WP_081705312.1

6. ATP amine hydrolysis (spontaneous), EC 3.5.4.18
   ATP + H+ + H2O -> ITP + Ammonium  (cytosol)
   Genes: none (spontaneous)

7. Adentylate kinase (ITP)
   AMP + ITP <-> ADP + IDP  (cytosol)
   Genes: WP_023174151.1

8. Nucleoside-triphosphatase (ITP), EC 3.6.1.5
   H2O + ITP -> H+ + IDP + Phosphate  (cytosol)
   Genes: WP_023172262.1

9. Nucleoside triphosphate pyrophosphorylase (itp), EC 3.6.1.8
   H2O + ITP -> H+ + IMP + Diphosphate  (cytosol)
   Genes: WP_023172467.1 or WP_023172548.1

10. Cytosine deaminase, EC 3.5.4.1
   Cytosine + H+ + H2O -> Ammonium + Uracil  (cytosol)
   Genes: WP_023173970.1 or WP_023174386.1

11. Uracil phosphoribosyltransferase, EC 2.4.2.9
   5-Phospho-alpha-D-ribose 1-diphosphate + Uracil -> Diphosphate + UMP  (cytosol)
   Genes: WP_023172056.1 or WP_023174721.1

12. 5'-nucleotidase (UMP), EC 3.1.3.5
   H2O + UMP -> Phosphate + Uridine  (cytosol)
   Genes: WP_023175195.1

13. UMP kinase, EC 2.7.4.4
   ATP + UMP <-> ADP + UDP  (cytosol)
   Genes: WP_023173901.1 or WP_051382933.1

14. Cytidylate kinase (CMP), EC 2.7.4.25
   ATP + CMP <-> ADP + CDP  (cytosol)
   Genes: WP_023173901.1 or WP_051382933.1

15. Nucleoside-diphosphate kinase (ATP:CDP), EC 2.7.4.6
   ATP + CDP <-> ADP + CTP  (cytosol)
   Genes: WP_041243664.1

16. Nucleoside-triphosphatase (CTP), EC 3.6.1.5
   CTP + H2O -> CDP + H+ + Phosphate  (cytosol)
   Genes: WP_023172262.1

17. Pyruvate kinase(4), EC 2.7.1.40
   CDP + H+ + Phosphoenolpyruvate -> CTP + Pyruvate  (cytosol)
   Genes: WP_071824865.1

18. Nucleoside triphosphate pyrophosphorylase (ctp), EC 3.6.1.8
   CTP + H2O -> CMP + H+ + Diphosphate  (cytosol)
   Genes: WP_023172467.1

19. Ribonucleoside-diphosphate reductase (CDP), EC 1.17.4.1
   CDP + Reduced thioredoxin -> DCDP + H2O + Oxidized thioredoxin  (cytosol)
   Genes: WP_081705349.1

20. Cytidylate kinase (dCMP), EC 2.7.4.25
   ATP + DCMP <-> ADP + DCDP  (cytosol)
   Genes: WP_023173901.1

21. Nucleoside-diphosphate kinase (ATP:dCDP), EC 2.7.4.6
   ATP + DCDP <-> ADP + DCTP  (cytosol)
   Genes: WP_041243664.1

22. DCTP deaminase, EC 3.5.4.13
   DCTP + H+ + H2O -> DUTP + Ammonium  (cytosol)
   Genes: WP_023175497.1

23. DUTP diphosphatase, EC 3.6.1.23
   DUTP + H2O -> DUMP + H+ + Diphosphate  (cytosol)
   Genes: WP_023174019.1

24. 5'-nucleotidase (dUMP), EC 3.1.3.89
   DUMP + H2O -> Deoxyuridine + Phosphate  (cytosol)
   Genes: WP_023175195.1

25. Deoxyuridine kinase (ATP:Deoxyuridine), EC 2.7.1.21
   ATP + Deoxyuridine -> ADP + DUMP + H+  (cytosol)

26. Thymidylate synthase, EC 2.1.1.45
   DUMP + 5,10-Methylenetetrahydrofolate -> 7,8-Dihydrofolate + DTMP  (cytosol)
   Genes: WP_023175474.1

27. DTMP kinase, EC 2.7.4.9
   ATP + DTMP <-> ADP + DTDP  (cytosol)
   Genes: WP_023175430.1

28. Nucleoside-diphosphate kinase (ATP:dTDP), EC 2.7.4.6
   ATP + DTDP <-> ADP + DTTP  (cytosol)
   Genes: WP_041243664.1

29. Nucleoside triphosphate pyrophosphorylase (dttp), EC 3.6.1.19
   DTTP + H2O -> DTMP + H+ + Diphosphate  (cytosol)
   Genes: WP_023172467.1

30. 5'-nucleotidase (dTMP), EC 3.1.3.89
   DTMP + H2O -> Phosphate + Thymidine  (cytosol)
   Genes: WP_023175195.1

31. Thymidine kinase (ATP:thymidine), EC 2.7.1.21
   ATP + Thymidine -> ADP + DTMP + H+  (cytosol)

32. Uridylate kinase (dUMP), EC 2.7.4.9
   ATP + DUMP <-> ADP + DUDP  (cytosol)
   Genes: WP_023173901.1

33. Nucleoside-diphosphate kinase (ATP:dUDP), EC 2.7.4.6
   ATP + DUDP <-> ADP + DUTP  (cytosol)
   Genes: WP_041243664.1

34. Nucleoside triphosphate pyrophosphorylase (dctp), EC 3.6.1.65
   DCTP + H2O -> DCMP + H+ + Diphosphate  (cytosol)
   Genes: WP_023172467.1

35. Deoxyadenosine deaminase, EC 3.5.4.4
   Deoxyadenosine + H+ + H2O -> Deoxyinosine + Ammonium  (cytosol)
   Genes: WP_023172120.1 or WP_023175861.1

36. Purine-nucleoside phosphorylase (Deoxyinosine), EC 2.4.2.4
   Deoxyinosine + Phosphate <-> 2-Deoxy-D-ribose 1-phosphate + Hypoxanthine  (cytosol)

37. Purine-nucleoside phosphorylase (Deoxyadenosine), EC 2.4.2.1
   Deoxyadenosine + Phosphate <-> 2-Deoxy-D-ribose 1-phosphate + Adenine  (cytosol)

38. Adenine phosphoribosyltransferase, EC 2.4.2.8
   Adenine + 5-Phospho-alpha-D-ribose 1-diphosphate -> AMP + Diphosphate  (cytosol)
   Genes: WP_023173375.1 or WP_041244275.1

39. Hypoxanthine phosphoribosyltransferase (Hypoxanthine), EC 2.4.2.8
   Hypoxanthine + 5-Phospho-alpha-D-ribose 1-diphosphate -> IMP + Diphosphate  (cytosol)
   Genes: WP_023173375.1

40. Diguanylate cyclase
   2 GTP -> 2 Diphosphate + Cyclic diguanosine monophosphate  (cytosol)
   Genes: WP_023171922.1 or WP_023172839.1 or WP_023172840.1 or WP_023173275.1 or WP_023173659.1 or WP_023174358.1 or WP_081705321.1 or WP_081705392.1

41. Guanosine kinase, EC 2.7.1.73
   ATP + Guanosine -> ADP + GMP + H+  (cytosol)
   Genes: WP_023172039.1

42. Guanylate kinase (GMP:ATP), EC 2.7.4.8
   ATP + GMP <-> ADP + GDP  (cytosol)
   Genes: WP_051382910.1

43. GTP diphosphohydrolase, EC 3.6.1.5
   GTP + 2 H2O -> GMP + 2 H+ + 2 Phosphate  (cytosol)
   Genes: WP_023175336.1

44. GTP amine hydrolysis (spontaneous)
   GTP + H+ + H2O -> Ammonium + XTP  (cytosol)
   Genes: none (spontaneous)

45. Nucleoside triphosphate pyrophosphorylase (xtp), EC 3.6.1.66
   H2O + XTP -> H+ + Diphosphate + Xanthosine 5'-phosphate  (cytosol)
   Genes: WP_023172548.1

46. Guanylate cyclase, EC 4.6.1.2
   GTP -> 3',5'-Cyclic GMP + Diphosphate  (cytosol)
   Genes: WP_023173617.1

47. 3',5'-cyclic-nucleotide phosphodiesterase, EC 3.1.4.35
   3',5'-Cyclic GMP + H2O -> GMP + H+  (cytosol)
   Genes: WP_071824794.1

48. Linear diguanylate phosphodiesterase
   H2O + 5-Phosphoguanylyl(3->5)guanosine -> 2 GMP + H+  (cytosol)

49. Nucleoside-diphosphate kinase (ATP:GDP), EC 2.7.4.6
   ATP + GDP <-> ADP + GTP  (cytosol)
   Genes: WP_041243664.1

50. Nucleoside-diphosphate kinase (ATP:UDP), EC 2.7.4.6
   ATP + UDP <-> ADP + UTP  (cytosol)
   Genes: WP_041243664.1

51. Nucleoside triphosphate pyrophosphorylase (utp), EC 3.6.1.8
   H2O + UTP -> H+ + Diphosphate + UMP  (cytosol)
   Genes: WP_023172467.1

52. Nicotinate-nucleotide adenylyltransferase, EC 2.7.7.18
   ATP + H+ + Nicotinate D-ribonucleotide <-> Deamino-NAD+ + Diphosphate  (cytosol)
   Genes: WP_023174757.1 or WP_023175570.1

53. 5'-nucleotidase (CMP), EC 3.1.3.91
   CMP + H2O -> Cytidine + Phosphate  (cytosol)
   Genes: WP_023171517.1

54. 5'-nucleotidase (AMP), EC 3.1.3.5
   AMP + H2O -> Adenosine + Phosphate  (cytosol)
   Genes: WP_023171517.1

55. Adenosine deaminase, EC 3.5.4.4
   Adenosine + H+ + H2O -> Inosine + Ammonium  (cytosol)
   Genes: WP_023172120.1 or WP_023175861.1

56. Insosine kinase, EC 2.7.1.73
   ATP + Inosine -> ADP + H+ + IMP  (cytosol)
   Genes: WP_023172039.1

57. Adenosine kinase, EC 2.7.1.74
   Adenosine + ATP -> ADP + AMP + H+  (cytosol)
   Genes: WP_023174151.1

58. Nucleoside-triphosphatase (GTP), EC 3.6.5.6
   GTP + H2O -> GDP + H+ + Phosphate  (cytosol)
   Genes: WP_023172262.1

59. Nucleoside triphosphate pyrophosphorylase (gtp), EC 3.6.1.8
   GTP + H2O -> GMP + H+ + Diphosphate  (cytosol)
   Genes: WP_023172467.1

60. Nucleoside triphosphate pyrophosphorylase (atp), EC 3.6.1.8
   ATP + H2O -> AMP + H+ + Diphosphate  (cytosol)
   Genes: WP_023172467.1

61. Purine-nucleoside phosphorylase (Guanosine), EC 2.4.2.15
   Guanosine + Phosphate <-> Guanine + Alpha-D-Ribose 1-phosphate  (cytosol)

62. Guanine deaminase, EC 3.5.4.3
   Guanine + H+ + H2O -> Ammonium + Xanthine  (cytosol)
   Genes: WP_023172764.1 or WP_081705318.1

63. Xanthine phosphoribosyltransferase, EC 2.4.2.8
   5-Phospho-alpha-D-ribose 1-diphosphate + Xanthine -> Diphosphate + Xanthosine 5'-phosphate  (cytosol)
   Genes: WP_023173375.1

64. Guanine phosphoribosyltransferase, EC 2.4.2.8
   Guanine + 5-Phospho-alpha-D-ribose 1-diphosphate -> GMP + Diphosphate  (cytosol)
   Genes: WP_023173375.1

65. Pyruvate kinase(2), EC 2.7.1.40
   H+ + Phosphoenolpyruvate + UDP -> Pyruvate + UTP  (cytosol)
   Genes: WP_071824865.1

66. Pyruvate kinase(3), EC 2.7.1.40
   GDP + H+ + Phosphoenolpyruvate -> GTP + Pyruvate  (cytosol)
   Genes: WP_071824865.1

67. Ribonucleoside-diphosphate reductase (ADP), EC 1.17.4.1
   ADP + Reduced thioredoxin -> DADP + H2O + Oxidized thioredoxin  (cytosol)
   Genes: WP_081705349.1

68. Deoxyadenylate kinase, EC 2.7.4.3
   ATP + DAMP <-> ADP + DADP  (cytosol)
   Genes: WP_023174151.1 or WP_051382801.1

69. Nucleoside-diphosphate kinase (ATP:dADP), EC 2.7.4.6
   ATP + DADP <-> ADP + DATP  (cytosol)
   Genes: WP_041243664.1

70. DATP amine hydrolysis (spontaneous)
   DATP + H+ + H2O -> DITP + Ammonium  (cytosol)
   Genes: none (spontaneous)

71. Nucleoside triphosphate pyrophosphorylase (ditp), EC 3.6.1.66
   DITP + H2O -> DIMP + H+ + Diphosphate  (cytosol)
   Genes: WP_023172467.1 or WP_023172548.1

72. 5'-nucleotidase (dIMP)
   DIMP + H2O -> Deoxyinosine + Phosphate  (cytosol)

73. Nucleoside triphosphate pyrophosphorylase (datp), EC 3.6.1.19
   DATP + H2O -> DAMP + H+ + Diphosphate  (cytosol)
   Genes: WP_023172467.1

74. Ribonucleoside-diphosphate reductase (GDP), EC 1.17.4.1
   GDP + Reduced thioredoxin -> DGDP + H2O + Oxidized thioredoxin  (cytosol)
   Genes: WP_081705349.1

75. Deoxyguanylate kinase (dGMP:ATP), EC 2.7.4.8
   ATP + DGMP <-> ADP + DGDP  (cytosol)

76. Nucleoside-diphosphate kinase (ATP:dGDP), EC 2.7.4.6
   ATP + DGDP <-> ADP + DGTP  (cytosol)
   Genes: WP_041243664.1

77. Nucleoside triphosphate pyrophosphorylase (dgtp), EC 3.6.1.19
   DGTP + H2O -> DGMP + H+ + Diphosphate  (cytosol)
   Genes: WP_023172467.1

78. Ribonucleoside-diphosphate reductase (UDP), EC 1.17.4.1
   Reduced thioredoxin + UDP -> DUDP + H2O + Oxidized thioredoxin  (cytosol)
   Genes: WP_081705349.1

Subsystem: Nucleotide Salvage Pathway